Escherichia coli O157:H7 F6667

Carbohydrate-active enzymes of this genome, by CAZy family (locus or protein name [GenBank protein]).
Taxonomy ID: 83334
Lineage: cellular organisms; Bacteria; Pseudomonadati; Pseudomonadota; Gammaproteobacteria; Enterobacterales; Enterobacteriaceae; Escherichia; Escherichia coli
Glycoside Hydrolases (GH) in 56 proteins; GlycosylTransferases (GT) in 46 proteins; Carbohydrate Esterases (CE) in 5 proteins; Carbohydrate-Binding Modules (CBM) in 8 proteins

GH1
  E4U72_04800 [QKA89204.1]
  E4U72_05855 [QKA89389.1]
GH2
  E4U72_03875 (EbgA) [QKA89045.1]
  E4U72_22605 [QKA92345.1]
GH3
  E4U72_09175 (BglX) [QKA89987.1]
  E4U72_17395 (NagZ) [QKA91417.1]
GH4
  E4U72_00320 [QKA88391.1]
  E4U72_25985 (MelA) [QKA92945.1]
  E4U72_12810 [QKA90620.1]
GH8
  E4U72_01530 (BcsZ) [QKA93333.1]
GH13
  E4U72_01290 (MalS) [QKA88563.1]
  E4U72_15285 (fragment) [QKA91056.1]
  E4U72_15290 (fragment) [QKA91057.1]
  E4U72_11645 (AmyA) [QKA90406.1]
  E4U72_25355 (TreC) [QKA92831.1]
GH23
  E4U72_06680 (MltF) [QKA89527.1]
  E4U72_04455 (MltC) [QKA93348.1]
  E4U72_16375 (EmtA) [QKA91234.1]
  E4U72_24670 (SltY) [QKA92711.1]
GH23+CBM50+CBM50
  E4U72_23555 (MltD) [QKA92508.1]
GH24
  E4U72_06300 (fragment) [QKA89462.1]
  E4U72_11255 [QKA90341.1]
  E4U72_14120 [QKA90846.1]
  E4U72_10685 [QKA90252.1]
  E4U72_20355 [QKA91941.1]
  E4U72_07940 [QKA89756.1]
  E4U72_13765 [QKA90790.1]
  E4U72_18940 [QKA91686.1]
  E4U72_15825 [QKA91143.1]
  E4U72_17160 [QKA91376.1]
GH25
  E4U72_09730 [QKA90085.1]
GH31
  E4U72_00755 (YicI) [QKA88470.1]
  E4U72_27410 (YihQ) [QKA93197.1]
GH32
  E4U72_07630 [QKA89705.1]
GH37
  E4U72_01590 (TreF) [QKA88619.1]
  E4U72_16320 (TreA) [QKA91223.1]
GH63
  E4U72_03855 [QKA89041.1]
GH65
  E4U72_15250 (YcjT) [QKA91050.1]
GH73
  E4U72_17530 (FlgJ) [QKA91444.1]
GH77
  E4U72_02305 (MalQ) [QKA88753.1]
GH102
  E4U72_05350 (MltA) [QKA89296.1]
GH103
  E4U72_05930 [QKA89402.1]
GH104
  E4U72_16710 [QKA91295.1]
  E4U72_09910 [QKA90119.1]
GH127
  E4U72_01260 [QKA88558.1]
GH186
  E4U72_17690 (MdoG) [QKA93495.1]
  E4U72_14925 [QKA90989.1]
GHnc
  E4U72_01295 [QKA88564.1]
  E4U72_00535 (EtgA) [QKA88430.1]
  E4U72_05130 [QKA89258.1]
  E4U72_28320 [QKA93611.1]
  E4U72_17450 (YceG) [QKA91428.1]
GT1
  E4U72_17965 [QKA91517.1]
GT2
  E4U72_01520 (BcsA) [QKA88606.1]
  E4U72_01935 [QKA88680.1]
  E4U72_01060 (WaaH) [QKA88521.1]
  E4U72_10250 [QKA90177.1]
  E4U72_08560 (ArnC) [QKA89874.1]
  E4U72_10260 [QKA90179.1]
  E4U72_10155 (WcaA) [QKA90159.1]
  E4U72_10175 (WcaE) [QKA90163.1]
  E4U72_17685 (MdoH) [QKA91472.1]
  E4U72_18490 (PgaC) [QKA91606.1]
GT4
  E4U72_01020 [QKA88513.1]
  E4U72_00995 [QKA88508.1]
  E4U72_10200 (WcaI) [QKA90167.1]
  E4U72_10230 (WcaL) [QKA90173.1]
  E4U72_10275 [QKA90182.1]
  E4U72_28905 [QKA93699.1]
GT5
  E4U72_02225 (GlgA) [QKA88738.1]
GT8
  E4U72_01015 [QKA88512.1]
  E4U72_01005 (WaaO) [QKA88510.1]
GT9
  E4U72_00990 (RfaQ) [QKA88507.1]
  E4U72_01035 (RfaF) [QKA88516.1]
  E4U72_01030 (RfaC) [QKA88515.1]
GT19
  E4U72_23705 (LpxB) [QKA92532.1]
GT20
  E4U72_11980 (OtsA) [QKA90464.1]
GT26
  E4U72_27855 (RffM) [QKA93271.1]
GT28
  E4U72_24150 (MurG) [QKA92617.1]
GT30
  E4U72_00985 [QKA88506.1]
GT35
  E4U72_02300 (MalP) [QKA88752.1]
  E4U72_02230 [QKA88739.1]
GT44
  E4U72_04345 (fragment) [QKA89128.1]
  E4U72_28730 (ToxB) [QKA93677.1]
GT51
  E4U72_06875 (PbpC) [QKA89565.1]
  E4U72_02405 (MrcA) [QKA88773.1]
  E4U72_03215 (MtgA) [QKA88920.1]
  E4U72_23865 (MrcB) [QKA92562.1]
GT56
  E4U72_27865 (RffT) [QKA93273.1]
GT83
  E4U72_08545 (ArnT) [QKA89871.1]
GT119
  E4U72_21215 (MrdB) [QKA92083.1]
  E4U72_24155 (FtsW) [QKA92618.1]
GT120
  E4U72_27860 (WzyE) [QKA93272.1]
GT121
  E4U72_01025 (RfaL) [QKA88514.1]
GTnc
  E4U72_10165 (WcaC) [QKA90161.1]
  E4U72_21595 (NrfB) [QKA92154.1]
  E4U72_20215 (Nleb2) [QKA91917.1]
  E4U72_04360 (NleB) [QKA89130.1]
CE4+GH153
  E4U72_18485 (PgaB) [QKA91605.1]
CE8
  E4U72_20480 [QKA91961.1]
CE9
  E4U72_03585 (NagA) [QKA88988.1]
  E4U72_21025 (NagA) [QKA92056.1]
CE11
  E4U72_24120 (LpxC) [QKA92611.1]
CBM34+GH13
  E4U72_22325 (MalZ) [QKA92293.1]
CBM48+GH13
  E4U72_02215 (GlgX) [QKA88736.1]
  E4U72_02210 (GlgB) [QKA88735.1]
CBM50
  E4U72_05735 (NlpD) [QKA89366.1]
  E4U72_06125 (KbP) [QKA89435.1]
  E4U72_04990 [QKA89237.1]
  E4U72_12175 (MepM) [QKA90500.1]